UDP-alpha-D-glucuronate biosynthesis in Paenibacillus graminis

Class: Nucleotide-sugar biosynthesis. Proteins placed by automatic annotation (unreviewed entries).

Sub-pathway: UDP-alpha-D-glucuronate from UDP-alpha-D-glucose
Step 1 of 1: UDP-glucose 6-dehydrogenase (EC 1.1.1.22). Genes: PGRAT_05625 (A0A089M066), PGRAT_25965 (A0A089MA57)
  UDP-alpha-D-glucose + 2 NAD(+) + H2O = UDP-alpha-D-glucuronate + 2 NADH + 3 H(+) [RHEA:23596]
